Pathway: Amino sugar and nucleotide sugar metabolism - Aliarcobacter skirrowii
KEGG pathway ask00520
Organism: Aliarcobacter skirrowii (Prokaryotes > Bacteria > Campylobacterota > Aliarcobacter)
Genes are placed on KEGG's reference pathway by orthology. The organism may not use every step.
Class: Metabolism > Glycan biosynthesis and metabolism

UDP-MurNAc biosynthesis, Fru-6P => UDP-MurNAc (module M00995, complete in this genome)
Step 1: D-Fructose 6-phosphate => D-Glucosamine 6-phosphate. L-Glutamine + D-Fructose 6-phosphate <=> L-Glutamate + D-Glucosamine 6-phosphate (R00768, EC 2.6.1.16). Catalysed by glutamine---fructose-6-phosphate transaminase (isomerizing): glmS (EI285_02010).
Step 2: D-Glucosamine 6-phosphate <=> alpha-D-Glucosamine 1-phosphate. alpha-D-Glucosamine 1-phosphate <=> D-Glucosamine 6-phosphate (R02060, EC 5.4.2.10). Catalysed by phosphoglucosamine mutase: EI285_00750.
Step 3: alpha-D-Glucosamine 1-phosphate => N-Acetyl-alpha-D-glucosamine 1-phosphate. Acetyl-CoA + alpha-D-Glucosamine 1-phosphate <=> CoA + N-Acetyl-alpha-D-glucosamine 1-phosphate (R05332, EC 2.3.1.157). Catalysed by bifunctional UDP-N-acetylglucosamine pyrophosphorylase / glucosamine-1-phosphate N-acetyltransferase: glmU (EI285_09045).
Step 4: N-Acetyl-alpha-D-glucosamine 1-phosphate => UDP-N-acetyl-alpha-D-glucosamine. UTP + N-Acetyl-alpha-D-glucosamine 1-phosphate <=> Diphosphate + UDP-N-acetyl-alpha-D-glucosamine (R00416, EC 2.7.7.23). Catalysed by bifunctional UDP-N-acetylglucosamine pyrophosphorylase / glucosamine-1-phosphate N-acetyltransferase: glmU.
Step 5: UDP-N-acetyl-alpha-D-glucosamine => UDP-N-acetyl-3-(1-carboxyvinyl)-D-glucosamine. Phosphoenolpyruvate + UDP-N-acetyl-alpha-D-glucosamine <=> UDP-N-acetyl-3-(1-carboxyvinyl)-D-glucosamine + Orthophosphate (R00660, EC 2.5.1.7). Catalysed by UDP-N-acetylglucosamine 1-carboxyvinyltransferase: murA (EI285_04010).
Step 6: UDP-N-acetyl-3-(1-carboxyvinyl)-D-glucosamine => UDP-N-acetylmuramate. UDP-N-acetylmuramate + NAD+ <=> UDP-N-acetyl-3-(1-carboxyvinyl)-D-glucosamine + NADH + H+ (R03191, EC 1.3.1.98). Catalysed by UDP-N-acetylmuramate dehydrogenase: EI285_09275. Alternatively: UDP-N-acetylmuramate + NADP+ <=> UDP-N-acetyl-3-(1-carboxyvinyl)-D-glucosamine + NADPH + H+ (R03192, EC 1.3.1.98). Catalysed by UDP-N-acetylmuramate dehydrogenase: EI285_09275.

UDP-Glc biosynthesis, Glc => UDP-Glc (module M00549, partly present)
Step 1: alpha-D-Glucose => alpha-D-Glucose 6-phosphate. Reaction R01786 or R02189. No gene is listed for this step.
Step 2: alpha-D-Glucose 6-phosphate <=> D-Glucose 1-phosphate. D-Glucose 1-phosphate <=> alpha-D-Glucose 6-phosphate (R00959, EC 5.4.2.2). Catalysed by phosphomannomutase / phosphoglucomutase: EI285_04375.
Step 3: D-Glucose 1-phosphate <=> UDP-glucose. UTP + D-Glucose 1-phosphate <=> Diphosphate + UDP-glucose (R00289, EC 2.7.7.9). Catalysed by UTP--glucose-1-phosphate uridylyltransferase: galU (EI285_04370).

GDP-Man biosynthesis, Man => GDP-Man (module M01015, partly present)
Step 1: D-Mannose => D-Mannose 6-phosphate. Reaction R01326. No gene is listed for this step.
Step 2: D-Mannose 6-phosphate <=> D-Mannose 1-phosphate (R01818, EC 5.4.2.8). Catalysed by phosphomannomutase / phosphoglucomutase: EI285_04375.
Step 3: D-Mannose 1-phosphate <=> GDP-mannose. GTP + D-Mannose 1-phosphate <=> Diphosphate + GDP-mannose (R00885, EC 2.7.7.13). Catalysed by mannose-1-phosphate guanylyltransferase: EI285_05405.

Further reactions
- UDP-glucose => UDP-glucuronate. UDP-glucose + H2O + 2 NAD+ <=> UDP-glucuronate + 2 NADH + 2 H+ (R00286, EC 1.1.1.22). Catalysed by UDPglucose 6-dehydrogenase: EI285_06740.
- Chitobiose => N-Acetyl-D-glucosamine. Chitobiose + H2O <=> 2 N-Acetyl-D-glucosamine (R00022, EC 3.2.1.52). Catalysed by beta-N-acetylhexosaminidase: EI285_03420.
- alpha-D-Glucose 6-phosphate <=> beta-D-Fructose 6-phosphate (R02740, EC 5.3.1.9). Catalysed by glucose-6-phosphate isomerase: EI285_04365.
- alpha-D-Glucose 6-phosphate <=> D-Fructose 6-phosphate (R13199, EC 5.3.1.9). Catalysed by glucose-6-phosphate isomerase: EI285_04365.
- D-Glucose 1-phosphate => dTDP-glucose. dTTP + D-Glucose 1-phosphate <=> Diphosphate + dTDP-glucose (R02328, EC 2.7.7.24). Catalysed by glucose-1-phosphate thymidylyltransferase: rfbA (EI285_05435).

Modules complete in this genome
- UDP-GlcNAc biosynthesis, prokaryotes, Fru-6P => UDP-GlcNAc (M00909)
- UDP-MurNAc biosynthesis, Fru-6P => UDP-MurNAc (M00995)
